Complex: Predicted complex ACAT1-AKR7A2-AKR7A3-AKR7L and others
Organism: Homo sapiens
Complex Portal accession: CPX-21453

Components:
1. AKR7A2 (Aflatoxin B1 aldehyde reductase member 2, UniProt O43488)
2. AKR7A3 (Aldo-keto reductase family 7 member A3, UniProt O95154)
3. ACAT1 (Acetyl-CoA acetyltransferase, mitochondrial, UniProt P24752)
4. AKR7L (Aflatoxin B1 aldehyde reductase member 4, UniProt Q8NHP1)
5. UPF2 (Regulator of nonsense transcripts 2, UniProt Q9HAU5)

hu.MAP: huMAP3_13763.1
Evidence: machine learning method evidence used in automatic assertion (ECO:0008004)